A KEGG organism pathway
Organism: Candidatus Profftella armatura DC (Prokaryotes > Bacteria > Betaproteobacteria > Profftella)
Projected from a reference pathway through KEGG orthologs, so not all of it need apply to this organism.
Only part of this genome's gene assignments is listed here.

Genes
* rpoD (SSDC_01840): RNA polymerase primary sigma factor [K03086]

This pathway is Flagellar assembly - Candidatus Profftella armatura DC.
KEGG pathway ssdc02040
Class: Cellular Processes > Cell motility
